Fatty acid biosynthesis in unclassified Oscillibacter (metagenomic species pangenome msp_0841)
Subsystem of Gut microbiome atlas model msp_0841, a genome-scale metabolic model of unclassified Oscillibacter (metagenomic species pangenome msp_0841). It holds 10 reactions.
The model file names no subsystems; reactions are grouped by the subsystem or pathway that their identifiers have in BiGG, VMH, KEGG or MetaCyc, so a group may be only a fragment of its pathway.

reaction | equation | compartment | EC | gene rule | PMID
Acetyl-CoA:carbon-dioxide ligase (ADP-forming) | ATP + Acetyl-CoA + H2CO3 ⇌ ADP + Phosphate + H+ + Malonyl-CoA | cytosol | 6.4.1.2 | - | -
Palmitate:CoA ligase (AMP-forming) | ATP + CoA + H+ + Palmitate → PPi + AMP + Palmitoyl-CoA | cytosol | 6.2.1.3 | - | -
(3R)-3-Hydroxypalmitoyl-[acyl-carrier-protein]:NADP+ oxidoreductase | NADPH + H+ + 3-oxohexadecanoyl-acp → NADP + R-3-hydroxypalmitoyl-acyl-carrierprotein- | cytosol | 1.1.1.100, 2.3.1.85, 2.3.1.86 | - | -
(3R)-3-Hydroxyhexanoyl-[acyl-carrier-protein]:NADP+ oxidoreductase | NADPH + H+ + 3-Oxohexanoyl-[acp] → NADP + D-3-Hydroxyhexanoyl-[acp] | cytosol | 1.1.1.100, 2.3.1.85, 2.3.1.86 | - | -
(3R)-3-Hydroxydecanoyl-[acyl-carrier-protein]:NADP+ oxidoreductase | NADPH + H+ + 3-oxodecanoyl-acp → NADP + (R)-3-Hydroxydecanoyl-[acyl-carrier protein] | cytosol | 1.1.1.100, 2.3.1.85, 2.3.1.86 | - | -
(3R)-3-Hydroxybutanoyl-[acyl-carrier protein]:NADP+ oxidoreductase | NADP + (R)-3-Hydroxybutanoyl-[acyl-carrier protein] ⇌ NADPH + H+ + Acetoacetyl-ACP | cytosol | 1.1.1.100, 2.3.1.85, 2.3.1.86 | - | -
(3R)-3-Hydroxydodecanoyl-[acyl-carrier-protein]:NADP+ oxidoreductase | NADPH + H+ + 3-oxododecanoyl-acp → NADP + D-3-Hydroxydodecanoyl-[acp] | cytosol | 1.1.1.100, 2.3.1.85, 2.3.1.86 | - | -
(3R)-3-Hydroxyoctanoyl-[acyl-carrier-protein]:NADP+ oxidoreductase | NADPH + H+ + 3-oxooctanoyl-acp → NADP + (R)-3-Hydroxyoctanoyl-[acyl-carrier protein] | cytosol | 1.1.1.100, 2.3.1.85, 2.3.1.86 | - | -
(3R)-3-Hydroxytetradecanoyl-[acyl-carrier-protein]:NADP+ | NADPH + H+ + 3-oxotetradecanoyl-acp → NADP + HMA | cytosol | 1.1.1.100, 2.3.1.85, 2.3.1.86 | - | -
3oxoacyl-acp reductase (c18:0) | NADPH + H+ + 3-Oxostearoyl-[acp] → NADP + 3-Hydroxystearoyl-[acp] | cytosol | 1.1.1.100 | - | -